EMBL GEMs Propionivibrio dicarboxylicus DSM 5885: Nucleotides
Organism: Propionivibrio dicarboxylicus DSM 5885
4 reactions and 4 genes.
The model file names no subsystems; reactions are grouped by the subsystem or pathway that their identifiers have in BiGG, VMH, KEGG or MetaCyc, so a group may be only a fragment of its pathway.

- DAMP + DATP ⇌ 2 DADP in the cytosol. Adenylate kinase (d form), encoded by WP_091938982.1.
- CMP + CTP ⇌ 2 CDP in the cytosol. Adenylate kinase, encoded by WP_091936177.1.
- CTP + DCMP ⇌ CDP + DCDP in the cytosol. Adenylate kinase, encoded by WP_091936177.1.
- ATP + H+ + Sulfate → Adenosine 5'-phosphosulfate + Diphosphate in the cytosol. Sulfate adenylyltransferase (EC 2.7.7.4), encoded by WP_091938188.1 and WP_091938190.1.

Genes: WP_091938982.1, WP_091936177.1, WP_091938188.1, WP_091938190.1